Organism: Colletotrichum graminicola M1.001. Proteins placed by automatic annotation (unreviewed entries).

Sub-pathway: (S)-3-hydroxy-3-methylglutaryl-CoA from 3-isovaleryl-CoA
Step 2 of 3: methylcrotonoyl-CoA carboxylase (EC 6.4.1.4). Genes: GLRG_02435 (E3Q6X7)
  3-methylbut-2-enoyl-CoA + hydrogencarbonate + ATP = 3-methyl-(2E)-glutaconyl-CoA + ADP + phosphate + H(+) [RHEA:13589]

Pathway: L-leucine degradation (amino-acid degradation) in Colletotrichum graminicola M1.001.
